Biotin metabolism - Acinetobacter johnsonii
KEGG pathway ajo00780
Organism: Acinetobacter johnsonii (Prokaryotes > Bacteria > other Gammaproteobacteria > Acinetobacter)
Derived from the reference map by orthology, which does not show that the pathway is active here.
Class: Metabolism > Metabolism of cofactors and vitamins

[Pimeloyl-ACP biosynthesis, BioC-BioH pathway, malonyl-ACP => pimeloyl-ACP (module M00572, complete in this genome)]
Step 1: Malonyl-[acyl-carrier protein] => Malonyl-[acp] methyl ester. S-Adenosyl-L-methionine + Malonyl-[acyl-carrier protein] <=> S-Adenosyl-L-homocysteine + Malonyl-[acp] methyl ester (R09543, EC 2.1.1.197). Catalysed by malonyl-CoA O-methyltransferase: RZ95_03595.
Step 2: Malonyl-[acp] methyl ester => 3-Ketoglutaryl-[acp] methyl ester. Malonyl-[acp] methyl ester + Malonyl-[acyl-carrier protein] <=> 3-Ketoglutaryl-[acp] methyl ester + CO2 + Acyl-carrier protein (R10115, EC 2.3.1.41). Catalysed by 3-oxoacyl-[acyl-carrier-protein] synthase I: RZ95_13500.
Step 3: 3-Ketoglutaryl-[acp] methyl ester => 3-Hydroxyglutaryl-[acp] methyl ester. 3-Ketoglutaryl-[acp] methyl ester + NADPH + H+ <=> 3-Hydroxyglutaryl-[acp] methyl ester + NADP+ (R10116, EC 1.1.1.100). Catalysed by 3-oxoacyl-[acyl-carrier protein] reductase: RZ95_03705, fabG (RZ95_07775), RZ95_08290.
Step 4: 3-Hydroxyglutaryl-[acp] methyl ester => Enoylglutaryl-[acp] methyl ester. 3-Hydroxyglutaryl-[acp] methyl ester <=> Enoylglutaryl-[acp] methyl ester + H2O (R10117, EC 4.2.1.59). Catalysed by 3-hydroxyacyl-[acyl-carrier-protein] dehydratase: RZ95_06385.
Step 5: Enoylglutaryl-[acp] methyl ester => Glutaryl-[acp] methyl ester. Enoylglutaryl-[acp] methyl ester + NADPH + H+ <=> Glutaryl-[acp] methyl ester + NADP+ (R10118, EC 1.3.1.10). Catalysed by enoyl-[acyl-carrier protein] reductase I: RZ95_02490, RZ95_19730.
Step 6: Glutaryl-[acp] methyl ester => 3-Ketopimeloyl-[acp] methyl ester. Glutaryl-[acp] methyl ester + Malonyl-[acyl-carrier protein] <=> 3-Ketopimeloyl-[acp] methyl ester + CO2 + Acyl-carrier protein (R10119, EC 2.3.1.41). Catalysed by 3-oxoacyl-[acyl-carrier-protein] synthase I: RZ95_13500.
Step 7: 3-Ketopimeloyl-[acp] methyl ester => 3-Hydroxypimeloyl-[acp] methyl ester. 3-Ketopimeloyl-[acp] methyl ester + NADPH + H+ <=> 3-Hydroxypimeloyl-[acp] methyl ester + NADP+ (R10120, EC 1.1.1.100). Catalysed by 3-oxoacyl-[acyl-carrier protein] reductase: RZ95_03705, fabG, RZ95_08290.
Step 8: 3-Hydroxypimeloyl-[acp] methyl ester => Enoylpimeloyl-[acp] methyl ester. 3-Hydroxypimeloyl-[acp] methyl ester <=> Enoylpimeloyl-[acp] methyl ester + H2O (R10121, EC 4.2.1.59). Catalysed by 3-hydroxyacyl-[acyl-carrier-protein] dehydratase: RZ95_06385.
Step 9: Enoylpimeloyl-[acp] methyl ester => Pimeloyl-[acyl-carrier protein] methyl ester. Enoylpimeloyl-[acp] methyl ester + NADPH + H+ <=> Pimeloyl-[acyl-carrier protein] methyl ester + NADP+ (R10122, EC 1.3.1.10). Catalysed by enoyl-[acyl-carrier protein] reductase I: RZ95_02490, RZ95_19730.
Step 10: Pimeloyl-[acyl-carrier protein] methyl ester => Pimeloyl-[acyl-carrier protein]. Pimeloyl-[acyl-carrier protein] methyl ester + H2O <=> Pimeloyl-[acyl-carrier protein] + Methanol (R09725, EC 3.1.1.85). Catalysed by pimeloyl-[acyl-carrier protein] methyl ester esterase: RZ95_03580.

[Biotin biosynthesis, pimeloyl-ACP/CoA => biotin (module M00123, complete in this genome)]
Step 1: Pimeloyl-[acyl-carrier protein] => 8-Amino-7-oxononanoate. Pimeloyl-[acyl-carrier protein] + L-Alanine <=> 8-Amino-7-oxononanoate + Acyl-carrier protein + CO2 (R10124, EC 2.3.1.47). Catalysed by 8-amino-7-oxononanoate synthase: RZ95_03590.
Step 2: New starting compound: Pimeloyl-CoA => 8-Amino-7-oxononanoate. Pimeloyl-CoA + L-Alanine <=> 8-Amino-7-oxononanoate + CoA + CO2 (R03210, EC 2.3.1.47). Catalysed by 8-amino-7-oxononanoate synthase: RZ95_03590.
Step 3: 8-Amino-7-oxononanoate => 7,8-Diaminononanoate. S-Adenosyl-L-methionine + 8-Amino-7-oxononanoate <=> S-Adenosyl-4-methylthio-2-oxobutanoate + 7,8-Diaminononanoate (R03231, EC 2.6.1.62). Catalysed by adenosylmethionine---8-amino-7-oxononanoate aminotransferase: RZ95_03585.
Step 4: 7,8-Diaminononanoate => Dethiobiotin. ATP + 7,8-Diaminononanoate + CO2 <=> ADP + Orthophosphate + Dethiobiotin (R03182, EC 6.3.3.3). Catalysed by dethiobiotin synthetase: RZ95_03600.
Step 5: Dethiobiotin => Biotin. Dethiobiotin + Sulfur donor + 2 S-Adenosyl-L-methionine + 2 e- + 2 H+ <=> Biotin + 2 L-Methionine + 2 5'-Deoxyadenosine (R01078, EC 2.8.1.6). Catalysed by biotin synthase: RZ95_05520, RZ95_06985.

[Further reactions]
8-Amino-7-(carboxyamino)nonanoate => Dethiobiotin. 8-Amino-7-(carboxyamino)nonanoate + ATP <=> Dethiobiotin + ADP + Orthophosphate (R12934, EC 6.3.3.3). Catalysed by dethiobiotin synthetase: RZ95_03600.
Biotin => Biotinyl-5'-AMP. ATP + Biotin <=> Diphosphate + Biotinyl-5'-AMP (R01074, EC 6.3.4.15). Catalysed by BirA family transcriptional regulator, biotin operon repressor / biotin---[acetyl-CoA-carboxylase] ligase: RZ95_03515.
Biotinyl-5'-AMP => Holo-[carboxylase]. Biotinyl-5'-AMP + Apo-[carboxylase] <=> AMP + Holo-[carboxylase] (R05145, EC 6.3.4.15). Catalysed by BirA family transcriptional regulator, biotin operon repressor / biotin---[acetyl-CoA-carboxylase] ligase: RZ95_03515.

[Modules complete in this genome]
Biotin biosynthesis, pimeloyl-ACP/CoA => biotin (M00123)
Pimeloyl-ACP biosynthesis, BioC-BioH pathway, malonyl-ACP => pimeloyl-ACP (M00572)
